One subsystem of Path2Models BMID000000141656, a genome-scale metabolic model of Thermococcus sp. AM4: 16 reactions and 20 genes.
The model assigns no subsystems; reactions are grouped by the KEGG pathway of their KEGG reaction, so a group may be only a fragment of its pathway. Arrows are two-way because the pipeline did not curate directions.

1. Maleate cis-trans-isomerase, EC 5.2.1.1
   fumarate(2-) <=> maleate(2-)  (intracellular)
   Genes: TAM4_RS04285 [TAM4_1581]

2. L-aspartate:oxygen oxidoreductase, EC 1.4.3.16
   H(+) + hydrogen peroxide + Iminoaspartate <=> dioxygen + L-aspartate(1-)  (intracellular)
   Genes: TAM4_RS11295 [TAM4_544] or MetaCyc_GJBA_2243_MONOMER

3. L-aspartate:NADP+ oxidoreductase (deaminating), EC 1.4.1.21
   H(+) + H(+) + Iminoaspartate + NADPH <=> L-aspartate(1-) + NADP(+)  (intracellular)
   Genes: TAM4_RS11295 [TAM4_544]

4. L-aspartate:NAD+ oxidoreductase (deaminating), EC 1.4.1.21
   H(+) + H(+) + NADH(2-) + Iminoaspartate <=> L-aspartate(1-) + NAD(+)  (intracellular)
   Genes: TAM4_RS11295 [TAM4_544]

5. deamido-NAD+:ammonia ligase (AMP-forming), EC 6.3.1.5, 6.3.5.1
   H(+) + diphosphate(3-) + AMP + NAD(+) <=> NH4(+) + ATP + deamido-NAD(2-)  (intracellular)
   Genes: TAM4_RS08140 [TAM4_1434] or MetaCyc_GJBA_1625_MONOMER

6. ATP:nicotinamide-nucleotide adenylyltransferase, EC 2.7.7.1, 2.7.7.18
   H(+) + nicotinate beta-D-ribonucleotide + ATP <=> diphosphate(3-) + deamido-NAD(2-)  (intracellular)
   Genes: TAM4_RS02430 [TAM4_2357]

7. Deamido-NAD+:L-glutamine amido-ligase (AMP-forming), EC 6.3.1.5, 6.3.5.1
   H2O + ATP + deamido-NAD(2-) + L-glutamine zwitterion <=> H(+) + diphosphate(3-) + AMP + NAD(+) + L-glutamate  (intracellular)
   Genes: TAM4_RS08140 [TAM4_1434] or MetaCyc_GJBA_1625_MONOMER

8. ATP:nicotinamide-nucleotide adenylyltransferase, EC 2.7.7.1, 2.7.7.18
   H(+) + ATP + beta-nicotinamide D-ribonucleotide <=> diphosphate(3-) + NAD(+)  (intracellular)
   Genes: TAM4_RS02430 [TAM4_2357]

9. ATP:NAD+ 2'-phosphotransferase, EC 2.7.1.23
   H(+) + NADP(+) + ADP <=> ATP + NAD(+)  (intracellular)
   Genes: TAM4_RS09255 [TAM4_1412] or MetaCyc_GJBA_664_MONOMER or MetaCyc_GJBA_1849_MONOMER

10. NADPH:NAD+ oxidoreductase, EC 1.6.1.1, 1.6.1.2
   NADPH + NAD(+) <=> NADH(2-) + NADP(+)  (intracellular)
   Genes: TAM4_RS09255 [TAM4_1412]

11. Nicotinate-nucleotide:pyrophosphate phosphoribosyltransferase (carboxylating), EC 2.4.2.19
   2 H(+) + 5-phosphoribosyl diphosphate + quinolinate(2-) <=> diphosphate(3-) + CO(2) + nicotinate beta-D-ribonucleotide  (intracellular)
   Genes: nadC [TAM4_790] or MetaCyc_GJBA_2249_MONOMER

12. Nicotinate D-ribonucleotide phosphohydrolase, EC 3.1.3.5
   nicotinate beta-D-ribonucleotide + H2O <=> beta-D-ribosylnicotinate + phosphate  (intracellular)
   Genes: surE [TAM4_1948]

13. Nicotinate D-ribonucleotide:diphosphate phosphoribosyltransferase, EC 2.4.2.11
   H(+) + nicotinate + 5-phosphoribosyl diphosphate <=> diphosphate(3-) + nicotinate beta-D-ribonucleotide  (intracellular)
   Genes: TAM4_RS09865 [TAM4_1083] or MetaCyc_GJBA_1951_MONOMER

14. Nicotinamide amidohydrolase, EC 3.5.1.19
   H2O + nicotinamide <=> NH4(+) + nicotinate  (intracellular)
   Genes: TAM4_RS02235 [TAM4_2355] or MetaCyc_GJBA_443_MONOMER

15. glycerone phosphate:iminosuccinate alkyltransferase (cyclizing), EC 2.5.1.72
   Iminoaspartate + glycerone phosphate <=> 2 H2O + quinolinate(2-) + phosphate  (intracellular)
   Genes: nadA [TAM4_756] or MetaCyc_GJBA_2246_MONOMER

16. Nicotinamide ribonucleotide phosphohydrolase, EC 3.1.3.5
   H2O + beta-nicotinamide D-ribonucleotide <=> beta-nicotinamide D-riboside + phosphate  (intracellular)
   Genes: surE [TAM4_1948] or MetaCyc_GJBA_752_MONOMER or MetaCyc_GJBA_753_MONOMER

Subsystem: Nicotinate and nicotinamide metabolism